Organism: Chenopodium quinoa
Source: MapMan bin assignment (MapMan store resource 546)

Genes assigned to this bin (7):
aur62007918-ra aur62003101-ra aur62018180-ra aur62003103-ra aur62038666-ra aur62007920-ra aur62003102-ra

MapMan bin: Solute transport > carrier-mediated transport > DMT superfamily > nucleobase cation transporter (UPS)
Identifier: 24.2.1.2
Parent bin: Solute transport > carrier-mediated transport > DMT superfamily
